One subsystem of Path2Models BMID000000140610, a genome-scale metabolic model of Schizophyllum commune (strain H4-8 / FGSC 9210): 6 reactions and 8 genes.
The model assigns no subsystems; reactions are grouped by the KEGG pathway of their KEGG reaction, so a group may be only a fragment of its pathway. Arrows are two-way because the pipeline did not curate directions.

1. Glutathione: 15-HPETE oxidoreductase, EC 1.11.1.9
   15(S)-HPETE(1-) + 2 glutathione ⇌ glutathione disulfide(2-) + H2O + 15(S)-HETE(1-)  (intracellular)
   Genes: SCHCODRAFT_02502303 [SCHCODRAFT_55478]

2. Glutathione: 5-HPETE oxidoreductase, EC 1.11.1.9
   2 glutathione + 5(S)-HPTE ⇌ glutathione disulfide(2-) + H2O + 5-hydroxy-6E,8Z,11Z,14Z-icosatetraenoate  (intracellular)
   Genes: SCHCODRAFT_02502303 [SCHCODRAFT_55478]

3. reduced acceptor:prostaglandin G2 oxidoreductase, EC 1.14.99.1
   H2O + prostaglandin H2(1-) + an oxidized electron acceptor ⇌ AH2 + PGG2  (intracellular)
   Genes: SCHCODRAFT_02619114 [SCHCODRAFT_11038] or SCHCODRAFT_02517480 [SCHCODRAFT_114799]

4. Arachidonate:oxygen oxidoreductase, EC 1.14.99.1, 5.3.99.2
   arachidonate + 2 dioxygen ⇌ PGG2  (intracellular)
   Genes: SCHCODRAFT_02619114 [SCHCODRAFT_11038] or SCHCODRAFT_02517480 [SCHCODRAFT_114799]

5. (7E,9E,11Z,14Z)-(5S,6S)-5,6-Epoxyicosa-7,9,11,14-tetraenoate hydrolase, EC 3.3.2.6
   H2O + leukotriene A4(1-) ⇌ leukotriene B4(1-)  (intracellular)
   Genes: SCHCODRAFT_02613207 [SCHCODRAFT_255314]

6. (5-Glutamyl)-peptide:amino-acid 5-glutamyltransferase, EC 2.3.2.2
   H(+) + an L-amino acid + leukotriene C4 ⇌ 5-L-glutamyl amino acid + leukotriene D4  (intracellular)
   Genes: SCHCODRAFT_02612027 [SCHCODRAFT_231353] or SCHCODRAFT_02565008 [SCHCODRAFT_48253] or SCHCODRAFT_02482742 [SCHCODRAFT_65985] or SCHCODRAFT_02635271 [SCHCODRAFT_78331]

Genes: SCHCODRAFT_02502303, SCHCODRAFT_02619114, SCHCODRAFT_02517480, SCHCODRAFT_02613207, SCHCODRAFT_02612027, SCHCODRAFT_02565008, SCHCODRAFT_02482742, SCHCODRAFT_02635271

Subsystem: Arachidonic acid metabolism